# Glycerolipid metabolism - Desulfitobacterium hafniense DCB-2
KEGG pathway dhd00561
Organism: Desulfitobacterium hafniense DCB-2 (Prokaryotes > Bacteria > Clostridia > Desulfitobacterium)
Derived from the reference map by orthology, which does not show that the pathway is active here.
Class: Metabolism > Lipid metabolism

Reactions
  1-Acyl-sn-glycerol 3-phosphate => Phosphatidate. Phosphatidate + CoA <=> 1-Acyl-sn-glycerol 3-phosphate + Acyl-CoA (R02241, EC 2.3.1.51). Catalysed by 1-acyl-sn-glycerol-3-phosphate acyltransferase: Dhaf_3386.
  Glycerol => sn-Glycerol 3-phosphate. ATP + Glycerol <=> ADP + sn-Glycerol 3-phosphate (R00847, EC 2.7.1.30). Catalysed by glycerol kinase: Dhaf_4681.
  Acyl phosphate + sn-Glycerol 3-phosphate => 1-Acyl-sn-glycerol 3-phosphate. Acyl phosphate + sn-Glycerol 3-phosphate <=> 1-Acyl-sn-glycerol 3-phosphate + Orthophosphate (R12241, EC 2.3.1.275). Catalysed by acyl phosphate:glycerol-3-phosphate acyltransferase: Dhaf_2387, Dhaf_3380.
  1,2-Diacyl-sn-glycerol => Phosphatidate. ATP + 1,2-Diacyl-sn-glycerol <=> ADP + Phosphatidate (R02240, EC 2.7.1.107). Catalysed by diacylglycerol kinase (ATP): Dhaf_4277.
  1,2-Diacyl-sn-glycerol => 3-D-Glucosyl-1,2-diacylglycerol. UDP-glucose + 1,2-Diacyl-sn-glycerol <=> UDP + 3-D-Glucosyl-1,2-diacylglycerol (R02689, EC 2.4.1.315). Catalysed by processive 1,2-diacylglycerol beta-glucosyltransferase: Dhaf_3178, Dhaf_4379.
  3-D-Glucosyl-1,2-diacylglycerol => Diglucosyldiacylglycerol. 3-D-Glucosyl-1,2-diacylglycerol + UDP-glucose <=> Diglucosyldiacylglycerol + UDP (R04377, EC 2.4.1.315). Catalysed by processive 1,2-diacylglycerol beta-glucosyltransferase: Dhaf_3178, Dhaf_4379.
  Diglucosyldiacylglycerol => Glycerophosphoglycoglycerolipid. Phosphatidylglycerol + Diglucosyldiacylglycerol <=> 1,2-Diacyl-sn-glycerol + Glycerophosphoglycoglycerolipid (R05081, EC 2.7.8.20). Catalysed by lipoteichoic acid synthase: Dhaf_3211.
  alpha-Kojibiosyldiacylglycerol => Glycerophosphoglycoglycerolipid. Phosphatidylglycerol + alpha-Kojibiosyldiacylglycerol <=> 1,2-Diacyl-sn-glycerol + Glycerophosphoglycoglycerolipid (R10849, EC 2.7.8.20). Catalysed by lipoteichoic acid synthase: Dhaf_3211.
  D-Glyceraldehyde <=> D-Glycerate. D-Glyceraldehyde + NAD+ + H2O <=> D-Glycerate + NADH + H+ (R01752, EC 1.2.1.3). Catalysed by aldehyde dehydrogenase (NAD+): Dhaf_2181.
  D-Glycerate => 2-Phospho-D-glycerate. D-Glycerate + ATP <=> 2-Phospho-D-glycerate + ADP (R08572, EC 2.7.1.165). Catalysed by glycerate 2-kinase: Dhaf_3291.
  Acyl-[acyl-carrier protein] => Acyl phosphate. Acyl-[acyl-carrier protein] + Orthophosphate <=> Acyl phosphate + Acyl-carrier protein (R12240, EC 2.3.1.274). Catalysed by phosphate acyltransferase: Dhaf_3821.
